Pentose phosphate pathway in Desulfobacter BMAN-1

Genome GCA_028768525.1 (Thermodesulfobacteriota); 4 of 8 orthologous groups present.

- Rpe, Ribulose-5-phosphate 3-epimerase (COG0036; EC 5.1.3.1): HUN04_02850 (WDP88728.1, 216 aa), HUN04_03940 (WDP88927.1, 217 aa)
  D-ribulose 5-phosphate = D-xylulose 5-phosphate
- RpiB, Ribose 5-phosphate isomerase B (COG0698; EC 5.3.1.6): HUN04_03935 (WDP88926.1, 149 aa), HUN04_24225 (WDP92659.1, 146 aa)
  aldehydo-D-ribose 5-phosphate = D-ribulose 5-phosphate
- TktA, Transketolase (COG0021; EC 2.2.1.1): HUN04_16810 (WDP91267.1, 666 aa)
  D-sedoheptulose 7-phosphate + D-glyceraldehyde 3-phosphate = aldehydo-D-ribose 5-phosphate + D-xylulose 5-phosphate
- TalB, Transaldolase (COG0176; EC 2.2.1.2): HUN04_02260 (WDP88624.1, 214 aa)
  D-sedoheptulose 7-phosphate + D-glyceraldehyde 3-phosphate = D-erythrose 4-phosphate + beta-D-fructose 6-phosphate
Not found in this genome: Zwf (COG0364), Pgl (COG0363), Gnd (COG0362), RpiA (COG0120)
